Pyrimidine salvage in Halorhodospira halophila SL1

Genome GCF_000015585.1 (Gammaproteobacteria); 3 of 11 orthologous groups present.

- SsnA, Cytosine deaminase (COG0402; EC 3.5.4.1): HHAL_RS02920 (WP_011813383.1, 441 aa)
- PyrR, Uracil phosphoribosyltransferase (COG2065; EC 2.4.2.9): HHAL_RS04795 (WP_011813739.1, 170 aa)
- NrdA, Ribonucleotide reductase alpha subunit (COG0209; EC 1.17.4.1): HHAL_RS02340 (WP_011813270.1, 721 aa)
Not found in this genome: Cdd (COG0295), Upp (COG0035), Udk (COG0572), DeoA (COG0213), NrdB (COG0208), Tdk (COG1435), Udp (COG2820), URH1 (COG1957)
